# Cell cycle organisation > mitosis and meiosis > meiotic recombination > DNA strand exchange > RPA presynaptic filament assembly factor complex > component RPA3

Organism: Chenopodium quinoa
Source: MapMan bin assignment (PLAZA 5.0)

Genes assigned to this bin (2):
- AUR62041784
- LOC110704356 (replication protein A 14 kDa subunit B-like)

Identifier: 13.3.5.4.4.3
Parent bin: Cell cycle organisation > mitosis and meiosis > meiotic recombination > DNA strand exchange > RPA presynaptic filament assembly factor complex
